A KEGG organism pathway
Organism: Celeribacter marinus (Prokaryotes > Bacteria > Alphaproteobacteria > Celeribacter)
Derived from the reference map by orthology, which does not show that the pathway is active here.

[Reaction sequence 1 (genes listed for only part of it)]
Step 1: Pyruvate => (R)-2-Methylmalate. Reaction R07399. No gene is listed for this step.
Step 2: (R)-2-Methylmalate <=> 2-Methylmaleate. (R)-2-Methylmalate <=> 2-Methylmaleate + H2O (R03896, EC 4.2.1.35). Catalysed by 3-isopropylmalate/(R)-2-methylmalate dehydratase large subunit: IMCC12053_1676; 3-isopropylmalate/(R)-2-methylmalate dehydratase small subunit: IMCC12053_1677.
Step 3: 2-Methylmaleate <=> D-erythro-3-Methylmalate. 2-Methylmaleate + H2O <=> D-erythro-3-Methylmalate (R03898, EC 4.2.1.35). Catalysed by 3-isopropylmalate/(R)-2-methylmalate dehydratase large subunit: IMCC12053_1676; 3-isopropylmalate/(R)-2-methylmalate dehydratase small subunit: IMCC12053_1677.
Step 4: D-erythro-3-Methylmalate <=> 2-Oxobutanoate. 2-Oxobutanoate + CO2 + NADH + H+ <=> D-erythro-3-Methylmalate + NAD+ (R00994, EC 1.1.1.85). Catalysed by 3-isopropylmalate dehydrogenase: IMCC12053_1682.

[Further reactions]
* Pyruvate => (S)-2-Acetolactate. (S)-2-Acetolactate + CO2 <=> 2 Pyruvate (R00226, EC 2.2.1.6). Catalysed by acetolactate synthase I/II/III large subunit: IMCC12053_2300, IMCC12053_263; acetolactate synthase I/III small subunit: IMCC12053_2301.
* Propanoyl-CoA + Glyoxylate <=> L-erythro-3-Methylmalyl-CoA (R00934, EC 4.1.3.24). Catalysed by malyl-CoA/(S)-citramalyl-CoA lyase: IMCC12053_1300.
* L-erythro-3-Methylmalyl-CoA <=> 2-Methylfumaryl-CoA. L-erythro-3-Methylmalyl-CoA <=> 2-Methylfumaryl-CoA + H2O (R05076, EC 4.2.1.148). Catalysed by 2-methylfumaryl-CoA hydratase: IMCC12053_3017.
* Itaconate <=> Itaconyl-CoA. ATP + Itaconate + CoA <=> ADP + Orthophosphate + Itaconyl-CoA (R02404, EC 6.2.1.5). Catalysed by succinyl-CoA synthetase alpha subunit: IMCC12053_3025; succinyl-CoA synthetase beta subunit: IMCC12053_3024.
* (3S)-Citramalyl-CoA <=> Pyruvate. (3S)-Citramalyl-CoA <=> Acetyl-CoA + Pyruvate (R00237, EC 4.1.3.25). Catalysed by malyl-CoA/(S)-citramalyl-CoA lyase: IMCC12053_1300.

This pathway is C5-Branched dibasic acid metabolism - Celeribacter marinus.
KEGG pathway cmar00660
Class: Metabolism > Carbohydrate metabolism
